# Histidine metabolism - Candidatus Riesia pediculicola
KEGG pathway rip00340
Organism: Candidatus Riesia pediculicola (Prokaryotes > Bacteria > Enterobacteria > Riesia)
Genes are placed on KEGG's reference pathway by orthology. The organism may not use every step.
Only part of this genome's gene assignments is listed here.
Class: Metabolism > Amino acid metabolism

[Reactions]
* L-Glutamate + L-Cysteine => gamma-L-Glutamyl-L-cysteine. ATP + L-Glutamate + L-Cysteine <=> ADP + Orthophosphate + gamma-L-Glutamyl-L-cysteine (R00894, EC 6.3.2.2). Catalysed by glutamate---cysteine ligase: gshA (RIEPE_0054).
